Organism: Paramagnetospirillum magneticum AMB-1. Proteins placed by automatic annotation (unreviewed entries).

Sub-pathway: ADP-L-glycero-beta-D-manno-heptose from D-glycero-beta-D-manno-heptose 7-phosphate
Step 4 of 4: ADP-glyceromanno-heptose 6-epimerase (EC 5.1.3.20). Genes: hldD (amb0596, Q2W9S5)
  ADP-D-glycero-beta-D-manno-heptose = ADP-L-glycero-beta-D-manno-heptose [RHEA:17577]

Pathway: ADP-L-glycero-beta-D-manno-heptose biosynthesis (nucleotide-sugar biosynthesis) in Paramagnetospirillum magneticum AMB-1.
